Glycine, serine and threonine metabolism in Pigmentibacter ruber
Subsystem of 2683196.3 (emmamglass/ProbioticsAndWomensHealth), a genome-scale metabolic model of Pigmentibacter ruber. It holds 27 reactions and 32 genes.
The model file names no subsystems; reactions are grouped by the subsystem or pathway that their identifiers have in BiGG, VMH, KEGG or MetaCyc, so a group may be only a fragment of its pathway.
Gene identifiers with a prefix, such as vil:CFK37_11340, appear to be sequence matches in KEGG and can belong to other species.

1. R09800 (rxn16641_c), EC 3.5.4.44
   Ectoine + H2O ⇌ (2S)-2-acetamido-4-aminobutanoate  (cytosol)
   Genes: vil:CFK37_11340 or gho:AL542_02290

2. Aspartate Kinase (rxn27724_c), EC 2.7.2.4
   ATP + L-Aspartate ⇌ ADP + 4-Phospho-L-aspartate  (cytosol)
   Genes: sbf:JCM31447_27670 or sbf:JCM31447_25850

3. Aspartate-Semialdehyde Dehydrogenase (rxn33374_c), EC 1.2.1.11
   4-Phospho-L-aspartate + NADPH + H+ ⇌ L-Aspartate4-semialdehyde + NADP + Phosphate  (cytosol)
   Genes: sbf:JCM31447_19720 or kci:CKCE_0405

4. Homoserine Dehydrogenase (rxn27933_c), EC 1.1.1.3
   L-Homoserine + NAD ⇌ NADH + H+ + L-Aspartate4-semialdehyde  (cytosol)
   Genes: sbf:JCM31447_24020

5. Homoserine Dehydrogenase (rxn27932_c), EC 1.1.1.3
   NADP + L-Homoserine ⇌ NADPH + H+ + L-Aspartate4-semialdehyde  (cytosol)
   Genes: sbf:JCM31447_24020

6. L-2,4-diaminobutyrate:2-oxoglutarate 4-aminotransferase (rxn04786_c), EC 2.6.1.-, 2.6.1.76
   L-Glutamate + L-Aspartate4-semialdehyde ⇌ L-2,4-Diaminobutyrate + 2-Oxoglutarate  (cytosol)
   Genes: thk:CCZ27_04215

7. 3Php Transaminase (rxn20630_c), EC 2.6.1.52
   phosphoserine + 2-Oxoglutarate ⇌ L-Glutamate + 3-Phosphonooxypyruvate  (cytosol)
   Genes: sbf:JCM31447_27200

8. Phosphoglycerate Dehydrogenase (rxn31801_c), EC 1.1.1.95
   NAD + 3-Phosphoglycerate ⇌ 3-Phosphonooxypyruvate + NADH + H+  (cytosol)
   Genes: sbf:JCM31447_12750 or amyt:AMYT_2272

9. rxn07840 (rxn07840_c), EC 1.14.11.-, 1.14.11.55
   O2 + 2-Oxoglutarate + Ectoine → 5-Hydroxyectoine + CO2 + Succinate  (cytosol)
   Genes: hyg:AUC43_16320

10. Tryptophan Synthase (rxn33994_c), EC 4.2.1.20
   L-Serine + Indoleglycerol phosphate ⇌ H2O + L-Tryptophan + Glyceraldehyde3-phosphate  (cytosol)
   Genes: pmh:P9215_06541 or bhk:B4U37_12770

11. Cystathionine gamma-lyase (rxn33507_c), EC 4.4.1.1
   Cystathionine + H2O → NH3 + L-Cysteine + 2-Oxobutyrate  (cytosol)
   Genes: sbf:JCM31447_28880

12. Rxn0-5234.M.Chlamyexp.L-Allo-Threonine (rxn38981_c), EC 4.1.2.48, 4.1.2.49, 4.1.2.5
   L-Allothreonine ⇌ Glycine + Acetaldehyde  (cytosol)
   Genes: sbf:JCM31447_06050

13. Threonine Aldolase (rxn35214_c), EC 4.1.2.5
   L-Threonine ⇌ Glycine + Acetaldehyde  (cytosol)
   Genes: sbf:JCM31447_06050

14. Glycine-Cleavage Complex (Lipoylprotein), Mitochondrial (rxn30384_c), EC 1.4.4.2
   Glycine + H+ + Lipoylprotein ⇌ CO2 + S-Aminomethyldihydrolipoylprotein  (cytosol)
   Genes: sbf:JCM31447_29770 or sbf:JCM31447_29780

15. S-Aminomethyldihydrolipoylprotein:(6S)-Tetrahydrofolate Aminomethyltransferase (Ammonia-Forming) (rxn06600_c), EC 2.1.2.10
   S-Aminomethyldihydrolipoylprotein + Tetrahydrofolate ⇌ NH3 + 5-10-Methylenetetrahydrofolate + Dihydrolipolprotein  (cytosol)
   Genes: sbf:JCM31447_29800

16. 5,10-Methylenetetrahydrofolate:glycine hydroxymethyltransferase (rxn38130_c), EC 2.1.2.1
   L-Serine + Tetrahydrofolate ⇌ H2O + Glycine + 5-10-Methylenetetrahydrofolate  (cytosol)
   Genes: aji:C0Z10_10315 or sbf:JCM31447_06470

17. Acetyl-Coa:Glycine C-Acetyltransferase (rxn35211_c), EC 2.3.1.29
   Acetyl-CoA + Glycine ⇌ L-2-Amino-acetoacetate + CoA  (cytosol)
   Genes: mste:MSTE_03395

18. dihydrolipoylprotein:NAD+ oxidoreductase (rxn30386_c), EC 1.8.1.4
   Dihydrolipolprotein + NAD ⇌ Lipoylprotein + NADH + H+  (cytosol)
   Genes: sbf:JCM31447_13480 or fae:FAES_1864

19. Aminoacetone:Oxygen Oxidoreductase(Deaminating) (rxn33386_c), EC 1.4.3.21, 1.4.3.4
   Aminoacetone + H2O + O2 → NH3 + H2O2 + 2-Oxopropanal  (cytosol)
   Genes: tom:BWR18_15485

20. choline,reduced-ferredoxin:oxygen oxidoreductase (rxn32749_c), EC 1.14.15.7
   O2 + 2 H+ + Choline + 2 Reducedferredoxin ⇌ 2 H2O + Betaine aldehyde + 2 Oxidizedferredoxin  (cytosol)
   Genes: htq:FRZ44_43410

21. Betaine-Aldehyde Dehydrogenase (rxn27728_c), EC 1.2.1.8
   Betaine aldehyde + H2O + NAD ⇌ BET + NADH + 2 H+  (cytosol)
   Genes: azc:AZC_1184 or sbf:JCM31447_12650

22. P-Cumic Alcohol:Nadp+ Oxidoreductase (rxn33145_c), EC 1.2.1.8
   H2O + NADP + Betaine aldehyde ⇌ NADPH + 2 H+ + BET  (cytosol)
   Genes: azc:AZC_1184 or sbf:JCM31447_12650

23. Creatine amidinohydrolase (rxn01142_c), EC 3.5.3.3
   Creatine + H2O → Urea + Sarcosine  (cytosol)
   Genes: bpsl:WS57_17245

24. D-Glycerate Dehydrogenase (rxn27943_c), EC 1.1.1.26, 1.1.1.29, 1.1.1.81
   NAD + Glycerate ⇌ Hydroxypyruvate + NADH + H+  (cytosol)
   Genes: sbf:JCM31447_06890

25. Cdp-Diacylglycerol:L-Serine 3-Phosphatidyltransferase (rxn06044_c), EC 2.7.8.8
   L-Serine + CDP-diacylglycerol ⇌ CMP + H+ + ps_BS  (cytosol)
   Genes: sbf:JCM31447_19730

26. L-serine dehydratase (rxn30143_c), EC 4.3.1.19
   L-Threonine → NH3 + 2-Oxobutyrate  (cytosol)
   Genes: sbf:JCM31447_13790

27. L-Serine Ammonia-Lyase (rxn32961_c), EC 4.2.1.13, 4.3.1.17, 4.3.1.19
   L-Serine → NH3 + Pyruvate  (cytosol)
   Genes: sbf:JCM31447_13790

Genes: vil:CFK37_11340, gho:AL542_02290, sbf:JCM31447_19720, kci:CKCE_0405, sbf:JCM31447_13480, fae:FAES_1864, sbf:JCM31447_27670, sbf:JCM31447_25850, pmh:P9215_06541, bhk:B4U37_12770, azc:AZC_1184, sbf:JCM31447_12650, sbf:JCM31447_28880, sbf:JCM31447_06050, sbf:JCM31447_24020, tom:BWR18_15485, htq:FRZ44_43410, sbf:JCM31447_29800, sbf:JCM31447_29770, sbf:JCM31447_29780, sbf:JCM31447_12750, amyt:AMYT_2272, aji:C0Z10_10315, sbf:JCM31447_06470, bpsl:WS57_17245, sbf:JCM31447_27200, mste:MSTE_03395, sbf:JCM31447_06890, sbf:JCM31447_19730, hyg:AUC43_16320, sbf:JCM31447_13790, thk:CCZ27_04215